MapMan bin: Amino acid metabolism > degradation > branched-chain amino acid > leucine > methylcrotonoyl-CoA carboxylase heterodimer
Species: Sequoiadendron giganteum
Database: MapMan bin assignment (PLAZA 5.0)
Identifier: 4.2.7.5.1
Parent bin: Amino acid metabolism > degradation > branched-chain amino acid > leucine
Child terms with annotated genes: Amino acid metabolism > degradation > branched-chain amino acid > leucine > methylcrotonoyl-CoA carboxylase heterodimer > subunit alpha (1); Amino acid metabolism > degradation > branched-chain amino acid > leucine > methylcrotonoyl-CoA carboxylase heterodimer > subunit beta (1)

Amino acid metabolism > degradation > branched-chain amino acid > leucine > methylcrotonoyl-CoA carboxylase heterodimer > subunit alpha (1):
SEGI_33932

Amino acid metabolism > degradation > branched-chain amino acid > leucine > methylcrotonoyl-CoA carboxylase heterodimer > subunit beta (1):
SEGI_09747
